One subsystem of EMBL GEMs Salinivibrio proteolyticus DSM 19052, a genome-scale metabolic model of Salinivibrio proteolyticus DSM 19052: 12 reactions and 20 genes.
The model file names no subsystems; reactions are grouped by the subsystem or pathway that their identifiers have in BiGG, VMH, KEGG or MetaCyc, so a group may be only a fragment of its pathway.

1. Fumarate reductase
   Fumarate + Menaquinol 8 => Menaquinone 8 + Succinate  (cytosol)
   Genes: WP_077674699.1 and WP_077674700.1 and WP_077674701.1 and WP_077674712.1

2. Succinyl-CoA synthetase (ADP-forming), EC 6.2.1.5
   ATP + Coenzyme A + Succinate <=> ADP + Phosphate + Succinyl-CoA  (cytosol)
   Genes: WP_077455210.1 and WP_077675332.1

3. Fumarate reductase, EC 1.3.99.1
   2-Demethylmenaquinol 8 + Fumarate => 2-Demethylmenaquinone 8 + Succinate  (cytosol)
   Genes: WP_077674699.1 and WP_077674700.1 and WP_077674701.1 and WP_077674712.1

4. Fumarase, EC 4.2.1.2
   Fumarate + H2O <=> L-Malate  (cytosol)
   Genes: WP_077674906.1 or WP_077676052.1

5. Malate dehydrogenase, EC 1.1.1.37
   L-Malate + Nicotinamide adenine dinucleotide <=> H+ + Nicotinamide adenine dinucleotide - reduced + Oxaloacetate  (cytosol)
   Genes: WP_069589609.1

6. Citrate synthase, EC 2.3.3.3
   Acetyl-CoA + H2O + Oxaloacetate => Citrate + Coenzyme A + H+  (cytosol)
   Genes: WP_069588389.1

7. Aconitase, EC 4.2.1.3
   Citrate <=> Isocitrate  (cytosol)
   Genes: WP_077674967.1 or WP_077676058.1

8. Aconitase (half-reaction B, Isocitrate hydro-lyase), EC 4.2.1.3
   Cis-Aconitate + H2O <=> Isocitrate  (cytosol)
   Genes: WP_077674967.1 or WP_077676058.1

9. Isocitrate dehydrogenase (NADP), EC 1.1.1.42
   Isocitrate + Nicotinamide adenine dinucleotide phosphate <=> 2-Oxoglutarate + CO2 + Nicotinamide adenine dinucleotide phosphate - reduced  (cytosol)
   Genes: WP_077674205.1

10. 2-Oxogluterate dehydrogenase, EC 2.3.1.61
   2-Oxoglutarate + Coenzyme A + Nicotinamide adenine dinucleotide => CO2 + Nicotinamide adenine dinucleotide - reduced + Succinyl-CoA  (cytosol)
   Genes: WP_069586620.1 and WP_077661742.1 and WP_077675333.1

11. Aconitase (half-reaction A, Citrate hydro-lyase), EC 4.2.1.3
   Citrate <=> Cis-Aconitate + H2O  (cytosol)
   Genes: WP_077674967.1 or WP_077676058.1

12. Succinate dehydrogenase, EC 1.3.5.1
   Flavin adenine dinucleotide reduced + Fumarate => Flavin adenine dinucleotide oxidized + Succinate  (cytosol)
   Genes: WP_069588383.1 and WP_077455214.1 and WP_077455215.1 and WP_077675334.1

Genes: WP_077674967.1, WP_077676058.1, WP_069586620.1, WP_077661742.1, WP_077675333.1, WP_069588389.1, WP_077674699.1, WP_077674700.1, WP_077674701.1, WP_077674712.1, WP_077674906.1, WP_077676052.1, WP_077674205.1, WP_069589609.1, WP_069588383.1, WP_077455214.1, WP_077455215.1, WP_077675334.1, WP_077455210.1, WP_077675332.1

Subsystem: Citric Acid Cycle